L-valine biosynthesis in Kitasatospora xanthocidica

Class: Amino-acid biosynthesis. Proteins placed by automatic annotation (unreviewed entries).

Sub-pathway: L-valine from pyruvate
Step 1 of 4: acetolactate synthase (EC 2.2.1.6). Genes: DR950_30270 (A0A373A004), DR950_30275 (A0A373A082)
  2 pyruvate + H(+) = (2S)-2-acetolactate + CO2 [RHEA:25249]
Step 2 of 4: ketol-acid reductoisomerase (NADP(+)) (EC 1.1.1.86); ketol-acid reductoisomerase [NAD(P)(+)] (EC 1.1.1.383). Genes: ilvC (DR950_30280, A0A373A1H0)
  (2R)-2,3-dihydroxy-3-methylbutanoate + NADP(+) = (2S)-2-acetolactate + NADPH + H(+) [RHEA:22068]
  (2R,3R)-2,3-dihydroxy-3-methylpentanoate + NADP(+) = (S)-2-ethyl-2-hydroxy-3-oxobutanoate + NADPH + H(+) [RHEA:13493]
Step 3 of 4: dihydroxy-acid dehydratase (EC 4.2.1.9). Genes: ilvD (DR950_22865, A0A372ZY62)
  (2R,3R)-2,3-dihydroxy-3-methylpentanoate = (S)-3-methyl-2-oxopentanoate + H2O [RHEA:27694]
  (2R)-2,3-dihydroxy-3-methylbutanoate = 3-methyl-2-oxobutanoate + H2O [RHEA:24809]
Step 4 of 4: branched-chain-amino-acid transaminase (EC 2.6.1.42). Genes: DR950_03105 (A0A372ZMF6), DR950_30310 (A0A373A014)
  L-leucine + 2-oxoglutarate = 4-methyl-2-oxopentanoate + L-glutamate [RHEA:18321]
  L-valine + 2-oxoglutarate = 3-methyl-2-oxobutanoate + L-glutamate [RHEA:24813]
  L-isoleucine + 2-oxoglutarate = (S)-3-methyl-2-oxopentanoate + L-glutamate [RHEA:24801]
